Pathway: Lipoic acid metabolism - Alysiella crassa
KEGG pathway acrs00785
Organism: Alysiella crassa (Prokaryotes > Bacteria > Betaproteobacteria > Alysiella)
Derived from the reference map by orthology, which does not show that the pathway is active here.
Class: Metabolism > Metabolism of cofactors and vitamins

[Lipoic acid biosynthesis, plants and bacteria, octanoyl-ACP => dihydrolipoyl-E2/H (module M00881, complete in this genome)]
(1) Octanoyl-[acp] => [Lipoyl-carrier protein E2]-N6-octanoyl-L-lysine. Octanoyl-[acp] + Lipoyl-carrier protein E2 <=> [Lipoyl-carrier protein E2]-N6-octanoyl-L-lysine + Acyl-carrier protein (R12427, EC 2.3.1.181). Catalysed by lipoyl(octanoyl) transferase: lipB (LVJ80_00685).
(2) [Lipoyl-carrier protein E2]-N6-octanoyl-L-lysine => Enzyme N6-(dihydrolipoyl)lysine. [Lipoyl-carrier protein E2]-N6-octanoyl-L-lysine + [Fe-S] cluster scaffold protein carrying a [4Fe-4S]2+ cluster + 2 S-Adenosyl-L-methionine + 2 Reduced [2Fe-2S] ferredoxin + 8 H+ <=> Enzyme N6-(dihydrolipoyl)lysine + [Fe-S] cluster scaffold protein + 2 Hydrogen sulfide + 4 Fe2+ + 2 L-Methionine + 2 5'-Deoxyadenosine + 2 Oxidized [2Fe-2S] ferredoxin (R12423, EC 2.8.1.8). Catalysed by lipoyl synthase: lipA (LVJ80_00665).
(3) From the substrate of step 1: Octanoyl-[acp] => [Glycine cleavage system H]-N6-octanoyl-L-lysine. Octanoyl-[acp] + Glycine cleavage system H <=> [Glycine cleavage system H]-N6-octanoyl-L-lysine + Acyl-carrier protein (R12428, EC 2.3.1.181). Catalysed by lipoyl(octanoyl) transferase: lipB.
(4) [Glycine cleavage system H]-N6-octanoyl-L-lysine => Dihydrolipoylprotein. [Glycine cleavage system H]-N6-octanoyl-L-lysine + [Fe-S] cluster scaffold protein carrying a [4Fe-4S]2+ cluster + 2 S-Adenosyl-L-methionine + 2 Reduced [2Fe-2S] ferredoxin + 8 H+ <=> Dihydrolipoylprotein + [Fe-S] cluster scaffold protein + 2 Hydrogen sulfide + 4 Fe2+ + 2 L-Methionine + 2 5'-Deoxyadenosine + 2 Oxidized [2Fe-2S] ferredoxin (R12424, EC 2.8.1.8). Catalysed by lipoyl synthase: lipA.

[Further reactions]
- [Protein]-S8-aminomethyldihydrolipoyllysine + Tetrahydrofolate <=> Dihydrolipoylprotein + 5,10-Methylenetetrahydrofolate + Ammonia (R04125, EC 2.1.2.10). Catalysed by glycine cleavage system T protein (aminomethyltransferase): gcvT (LVJ80_14100).
- [Dihydrolipoyllysine-residue succinyltransferase] S-glutaryldihydrolipoyllysine => Enzyme N6-(dihydrolipoyl)lysine + Glutaryl-CoA. Glutaryl-CoA + Enzyme N6-(dihydrolipoyl)lysine <=> CoA + [Dihydrolipoyllysine-residue succinyltransferase] S-glutaryldihydrolipoyllysine (R02571, EC 2.3.1.61). Catalysed by 2-oxoglutarate dehydrogenase E2 component (dihydrolipoamide succinyltransferase): odhB (LVJ80_07860).
- [Dihydrolipoyllysine-residue succinyltransferase] S-succinyldihydrolipoyllysine => Succinyl-CoA + Enzyme N6-(dihydrolipoyl)lysine. Succinyl-CoA + Enzyme N6-(dihydrolipoyl)lysine <=> CoA + [Dihydrolipoyllysine-residue succinyltransferase] S-succinyldihydrolipoyllysine (R02570, EC 2.3.1.61). Catalysed by 2-oxoglutarate dehydrogenase E2 component (dihydrolipoamide succinyltransferase): odhB.

[Other genes on the map]
- gcvH (LVJ80_14105): glycine cleavage system protein GcvH [K02437]

[Modules complete in this genome]
- Lipoic acid biosynthesis, plants and bacteria, octanoyl-ACP => dihydrolipoyl-E2/H (M00881)
